Organism: Seonamhaeicola marinus. Proteins placed by automatic annotation (unreviewed entries).

Sub-pathway: XMP from IMP
Step 1 of 1: IMP dehydrogenase (EC 1.1.1.205). Genes: guaB (FUA24_17975, A0A5D0HKI1)
  IMP + NAD(+) + H2O = XMP + NADH + H(+) [RHEA:11708]

Pathway: XMP biosynthesis via de novo pathway (purine metabolism) in Seonamhaeicola marinus.
